Nitrate assimilation

Organism: Triticum dicoccoides
Source: Plant Reactome R-TDI-1119291; GO: nitrate assimilation (GO:0042128)

Inferred computationally, by protein orthology, from the curated rice pathway; names of forms and residue numbers follow that pathway's proteins.

Parent pathway: Inorganic nutrients metabolism

Steps (the source gives no order):

1. Formation of L-Gln from L-Glu in cytosol
Inputs: NH3 + ATP + L-Glu
Outputs: ADP + L-Gln + Pi
Compartment: cytosol
Enzyme or catalyst: glutamate-ammonia ligase, glutamine synthetase activity (EC 6.3.1.2)
Where:
  L-Glu = L-glutamate(1-)
  L-Gln = L-glutamine zwitterion
  glutamate-ammonia ligase = any of TRIDC4AG008800, Homologues of glutamate-ammonia ligase
  Homologues of glutamate-ammonia ligase = any of TRIDC4BG007380, LOC119286889
Leads on, in another pathway, to: L-glutamine+2-oxaloglutarate+ 2 reduced ferredoxins->2 L-glutamate+2 oxidized ferredoxins (in Glutamate biosynthesis V); glutamate synthesis (NADH dependent) plastidic (in Glutamate biosynthesis IV)

2. nitrate reductase (NADH)
Inputs: H+ + NADH + NO3-
Outputs: H2O + NAD+ + Nitrite
Compartment: cytosol
Enzyme or catalyst: nitrate reductase, nitrate reductase (NADH) activity (EC 1.7.1.1)
Where:
  NO3- = nitrate
  nitrate reductase = any of Homologues of nitrate reductase (LOC_OS02G53130), Homologues of nitrate reductase (LOC_OS08G36480)
  Homologues of nitrate reductase (LOC_OS02G53130) = any of TRIDC6AG048910, LOC119325320
  Homologues of nitrate reductase (LOC_OS08G36480) = any of TRIDC6AG002110, LOC119333024

Participating genes (7): LOC119286889, LOC119325320, LOC119333024, TRIDC4AG008800, TRIDC4BG007380, TRIDC6AG002110, TRIDC6AG048910